# Fluorobenzoate degradation - Candidatus Methylopumilus planktonicus
KEGG pathway mbat00364
Organism: Candidatus Methylopumilus planktonicus (Prokaryotes > Bacteria > Betaproteobacteria > Methylopumilus)
The steps and any description are KEGG's general ones. This genome's genes are matched to them by orthology.
Class: Metabolism > Xenobiotics biodegradation and metabolism

[Reactions]
- 5-Fluoromuconolactone => 2-Maleylacetate. 5-Fluoromuconolactone + H2O <=> 2-Maleylacetate + Hydrofluoric acid (R08120, EC 3.1.1.45). Catalysed by carboxymethylenebutenolidase: BN1208_1344.
- 4-Fluoromuconolactone => 2-Maleylacetate. 4-Fluoromuconolactone + H2O <=> 2-Maleylacetate + Hydrofluoric acid (R08121, EC 3.1.1.45). Catalysed by carboxymethylenebutenolidase: BN1208_1344.
